L-kynurenine degradation in Sutcliffiella cohnii

Class: Amino-acid degradation. Proteins placed by automatic annotation (unreviewed entries).

Sub-pathway: L-alanine and anthranilate from L-kynurenine
Step 1 of 1: kynureninase (EC 3.7.1.3). Genes: kynU (BC6307_07715, A0A223KNW6)
  3-hydroxy-L-kynurenine + H2O = 3-hydroxyanthranilate + L-alanine + H(+) [RHEA:25143]
  L-kynurenine + H2O = anthranilate + L-alanine + H(+) [RHEA:16813]
